Cysteine biosynthesis in Proteiniclasticum QWL-01

Genome GCF_029590275.1 (Clostridia); 3 of 8 orthologous groups present.

- CysH, Phosphoadenylyl sulfate (PAPS) reductase (COG0175; EC 1.8.4.8): P6M73_RS03600 (WP_277854765.1, 269 aa)
  [thioredoxin]-disulfide + sulfite + adenosine 3',5'-bisphosphate + 2 H(+) = [thioredoxin]-dithiol + 3'-phosphoadenylyl sulfate
- CysE, Serine acetyltransferase (COG1045; EC 2.3.1.30): P6M73_RS02550 (WP_277854586.1, 185 aa)
  L-serine + acetyl-CoA = O-acetyl-L-serine + CoA
- CysK, Cysteine synthase (COG0031; EC 2.5.1.47): P6M73_RS02545 (WP_277854585.1, 296 aa), P6M73_RS15850 (WP_277853985.1, 476 aa), P6M73_RS16090 (WP_277855799.1, 491 aa)
  O-acetyl-L-serine + hydrogen sulfide = L-cysteine + acetate
Not found in this genome: CysN (COG2895), MET3 (COG2046), CysC (COG0529), CysJ (COG0369), CysI (COG0155)
